Organism: Homo sapiens

Predicted complexes listed under this subunit:
- [this subunit], APRT, PHYHD1, ZFAND6, ZSCAN31 [hu.MAP3]

Subunit: IPO7